EMBL GEMs Streptomyces davawensis JCM 4913: Citric Acid Cycle
Organism: Streptomyces davawensis JCM 4913
8 reactions and 15 genes.
The model file names no subsystems; reactions are grouped by the subsystem or pathway that their identifiers have in BiGG, VMH, KEGG or MetaCyc, so a group may be only a fragment of its pathway.

1. Oxoglutarate dehydrogenase (dihydrolipoamide S-succinyltransferase) (AKGDb), EC 2.3.1.61
   CoA + S Succinyldihydrolipoamide -> Succinyl-CoA + Dihydrolipoamide  (cytosol)
   Genes: WP_015660965.1

2. Succinyl-CoA synthetase (ADP-forming) (SUCOAS), EC 6.2.1.5
   ATP + CoA + Succinate <-> ADP + Phosphate + Succinyl-CoA  (cytosol)
   Genes: WP_015658361.1 and WP_015658362.1

3. Fumarase (FUM), EC 4.2.1.2
   Fumarate + H2O <-> L-Malate  (cytosol)
   Genes: WP_015658110.1 or WP_086016436.1

4. Malate dehydrogenase (MDH), EC 1.1.1.37
   L-Malate + NAD+ <-> H+ + NADH + Oxaloacetate  (cytosol)
   Genes: WP_015658348.1

5. Citrate synthase (CS), EC 2.3.3.3
   Acetyl-CoA + H2O + Oxaloacetate -> Citrate + CoA + H+  (cytosol)
   Genes: WP_015657387.1 or WP_015659673.1 or WP_015660272.1 or WP_041819177.1

6. Aconitase (ACONT), EC 4.2.1.3
   Citrate <-> Isocitrate  (cytosol)
   Genes: WP_015657204.1 or (WP_015655418.1 and WP_015655419.1)

7. Isocitrate dehydrogenase (NADP) (ICDHyr), EC 1.1.1.42
   Isocitrate + NADP+ <-> 2-Oxoglutarate + CO2 + NADPH  (cytosol)
   Genes: WP_015656278.1

8. Citrate lyase (CITL), EC 4.1.3.6
   Citrate -> Acetate + Oxaloacetate  (cytosol)
   Genes: WP_015661124.1